Pathway: Glyoxylate and dicarboxylate metabolism - Pasteurella aerogenes
KEGG pathway paet00630
Organism: Pasteurella aerogenes (Prokaryotes > Bacteria > other Gammaproteobacteria > unclassified Pasteurellaceae)
Derived from the reference map by orthology, which does not show that the pathway is active here.
Class: Metabolism > Carbohydrate metabolism

## Glyoxylate cycle (module M00012, partly present)
(1) Acetyl-CoA + Oxaloacetate <=> Citrate. Citrate + CoA <=> Acetyl-CoA + H2O + Oxaloacetate (R00351, EC 2.3.3.1). Catalysed by citrate synthase: gltA (NCTC13378_01132).
(2) Citrate <=> cis-Aconitate. Citrate <=> cis-Aconitate + H2O (R01325, EC 4.2.1.3). Catalysed by aconitate hydratase 2 / 2-methylisocitrate dehydratase: acnB (NCTC13378_01198).
(3) cis-Aconitate <=> Isocitrate. Isocitrate <=> cis-Aconitate + H2O (R01900, EC 4.2.1.3). Catalysed by aconitate hydratase 2 / 2-methylisocitrate dehydratase: acnB.
(4) Isocitrate => Glyoxylate. Reaction R00479. No gene is listed for this step.
(5) Acetyl-CoA + Glyoxylate => (S)-Malate. Reaction R00472 or R00473 then R10612. No gene is listed for this step.
(6) (S)-Malate <=> Oxaloacetate. (S)-Malate + NAD+ <=> Oxaloacetate + NADH + H+ (R00342, EC 1.1.1.37). Catalysed by malate dehydrogenase: mdh (NCTC13378_01089).

## Further reactions
- 2-Phosphoglycolate => Glycolate. 2-Phosphoglycolate + H2O <=> Glycolate + Orthophosphate (R01334, EC 3.1.3.18). Catalysed by phosphoglycolate phosphatase: gph_2 (NCTC13378_01448).
- Hydrogen peroxide => Oxygen. 2 Hydrogen peroxide <=> Oxygen + 2 H2O (R00009, EC 1.11.1.6). Catalysed by catalase: katA (NCTC13378_00101).
- Glycine => L-Serine. 5,10-Methylenetetrahydrofolate + Glycine + H2O <=> Tetrahydrofolate + L-Serine (R00945, EC 2.1.2.1). Catalysed by glycine hydroxymethyltransferase: glyA (NCTC13378_01124).
- Hydroxypyruvate => D-Glycerate. D-Glycerate + NAD+ <=> Hydroxypyruvate + NADH + H+ (R01388, EC 1.1.1.29, 1.1.1.81). Catalysed by glycerate dehydrogenase: NCTC13378_00953; glyoxylate/hydroxypyruvate/2-ketogluconate reductase: serA_2 (NCTC13378_01964).
- Hydroxypyruvate => D-Glycerate. D-Glycerate + NADP+ <=> Hydroxypyruvate + NADPH + H+ (R01392, EC 1.1.1.79, 1.1.1.81). Catalysed by glyoxylate/hydroxypyruvate/2-ketogluconate reductase: serA_2.
- Glycine => Ammonia. Glycine + Tetrahydrofolate + NAD+ <=> 5,10-Methylenetetrahydrofolate + Ammonia + CO2 + NADH + H+ (R01221, EC 1.4.1.27). Catalysed by dihydrolipoyl dehydrogenase: lpd (NCTC13378_00626).
- Formate <=> CO2. Formate + NAD+ <=> H+ + CO2 + NADH (R00519, EC 1.17.1.9). Catalysed by formate dehydrogenase iron-sulfur subunit: fdxH_2 (NCTC13378_00905); formate dehydrogenase subunit gamma: fdxI (NCTC13378_00906).
- Glycolaldehyde <=> Glycolate. Glycolaldehyde + NAD+ + H2O <=> Glycolate + NADH + H+ (R01333, EC 1.2.1.21). Catalysed by lactaldehyde dehydrogenase / glycolaldehyde dehydrogenase: attK_2 (NCTC13378_00435).
- Glycolate <=> Glyoxylate. Glycolate + NADP+ <=> Glyoxylate + NADPH + H+ (R00465, EC 1.1.1.79). Catalysed by glyoxylate/hydroxypyruvate/2-ketogluconate reductase: serA_2.
- Glycolate <=> Glyoxylate. Glycolate + NAD+ <=> Glyoxylate + NADH + H+ (R00717, EC 1.1.1.29). Catalysed by glycerate dehydrogenase: NCTC13378_00953.
- L-Glutamate => L-Glutamine. ATP + L-Glutamate + Ammonia <=> ADP + Orthophosphate + L-Glutamine (R00253, EC 6.3.1.2). Catalysed by glutamine synthetase: glnA (NCTC13378_01585).
- D-Glycerate => 2-Phospho-D-glycerate. D-Glycerate + ATP <=> 2-Phospho-D-glycerate + ADP (R08572, EC 2.7.1.165). Catalysed by glycerate 2-kinase: glxK (NCTC13378_00364).
- Acetate => Acetyl-CoA. ATP + Acetate + CoA <=> AMP + Diphosphate + Acetyl-CoA (R00235, EC 6.2.1.1). Catalysed by acetyl-CoA synthetase: acsA (NCTC13378_00373).
- 4-Hydroxy-2-oxoglutarate <=> Pyruvate + Glyoxylate (R00470, EC 4.1.3.42). Catalysed by 2-dehydro-3-deoxyphosphogluconate aldolase / (4S)-4-hydroxy-2-oxoglutarate aldolase: eda2_1 (NCTC13378_01178), eda2_2 (NCTC13378_01844).
- N-Formylderivatives => Formate. 10-Formyltetrahydrofolate + H2O <=> Formate + Tetrahydrofolate (R00944, EC 3.5.1.10). Catalysed by formyltetrahydrofolate deformylase: purU (NCTC13378_00922).
- Ethylene glycol <=> Glycolaldehyde. Ethylene glycol + NAD+ <=> Glycolaldehyde + NADH + H+ (R01781, EC 1.1.1.77). Catalysed by lactaldehyde reductase: adhE_2 (NCTC13378_02025).
